Organism: Chenopodium quinoa
Source: MapMan bin assignment (PLAZA 5.0)

Genes assigned to this bin (16):
- AUR62004791
- AUR62012713
- AUR62015786
- AUR62036115
- LOC110686411 (beta-1,3-galactosyltransferase 7-like)
- LOC110705442 (probable beta-1,3-galactosyltransferase 12)
- LOC110714073 (beta-1,3-galactosyltransferase 7-like)
- LOC110720948 (probable beta-1,3-galactosyltransferase 2)
- LOC110722793 (beta-1,6-galactosyltransferase GALT31A-like)
- LOC110725303 (beta-1,3-galactosyltransferase 7-like)
- LOC110725689 (probable beta-1,3-galactosyltransferase 8)
- LOC110728368 (probable beta-1,3-galactosyltransferase 12)
- LOC110731327 (probable beta-1,3-galactosyltransferase 2)
- LOC110732330 (beta-1,6-galactosyltransferase GALT31A-like)
- LOC110737745 (probable beta-1,3-galactosyltransferase 14)
- LOC110739152 (probable beta-1,3-galactosyltransferase 8)

MapMan bin: Cell wall organisation > hemicellulose > arabinogalactan > biosynthesis > beta-1,3-galactosyltransferase
Identifier: 21.2.5.1.1
Parent bin: Cell wall organisation > hemicellulose > arabinogalactan > biosynthesis
